A KEGG organism pathway
Organism: Amygdalobacter nucleatus (Prokaryotes > Bacteria > Clostridia > Amygdalobacter)
The steps and any description are KEGG's general ones. This genome's genes are matched to them by orthology.

## Reaction sequence 1
Step 1: Acetyl-CoA <=> Acetyl phosphate. Acetyl-CoA + Orthophosphate <=> CoA + Acetyl phosphate (R00230, EC 2.3.1.8). Catalysed by phosphate acetyltransferase: pta (PYS63_00485).
Step 2: Acetyl phosphate <=> Acetate. ATP + Acetate <=> ADP + Acetyl phosphate (R00315, EC 2.7.2.1). Catalysed by acetate kinase: PYS63_00490.

## Further reactions
* Pyruvate <=> Acetyl-CoA. 2 Reduced ferredoxin + Acetyl-CoA + CO2 + 2 H+ <=> 2 Oxidized ferredoxin + Pyruvate + CoA (R01196, EC 1.2.7.1). Catalysed by pyruvate-ferredoxin/flavodoxin oxidoreductase: nifJ (PYS63_05715).
* Pyruvate <=> Acetyl-CoA. Pyruvate + CoA + Oxidized flavodoxin <=> Acetyl-CoA + CO2 + Reduced flavodoxin (R10866, EC 1.2.8.1). Catalysed by pyruvate-ferredoxin/flavodoxin oxidoreductase: nifJ.
* Pyruvate <=> Phosphoenolpyruvate. ATP + Pyruvate + Orthophosphate <=> AMP + Phosphoenolpyruvate + Diphosphate (R00206, EC 2.7.9.1). Catalysed by pyruvate, orthophosphate dikinase: ppdK (PYS63_02520).
* Phosphoenolpyruvate => Pyruvate. ATP + Pyruvate <=> ADP + Phosphoenolpyruvate (R00200, EC 2.7.1.40). Catalysed by pyruvate kinase: pyk (PYS63_02430).
* Pyruvate => Acetyl phosphate. Pyruvate + Orthophosphate + Oxygen <=> Acetyl phosphate + Hydrogen peroxide + CO2 (R00207, EC 1.2.3.3). Catalysed by pyruvate oxidase: spxB (PYS63_04740).
* Acetate <=> Acetyl-CoA. ATP + Acetate + CoA <=> ADP + Acetyl-CoA + Orthophosphate (R00229, EC 6.2.1.13). Catalysed by acetate---CoA ligase (ADP-forming) subunit alpha: PYS63_01690.
* Acetyl-CoA + Formate <=> Pyruvate. Acetyl-CoA + Formate <=> CoA + Pyruvate (R00212, EC 2.3.1.54). Catalysed by formate C-acetyltransferase: pflB (PYS63_05185).
* (S)-Malate <=> Pyruvate. (S)-Malate + NAD+ <=> Pyruvate + CO2 + NADH + H+ (R00214, EC 1.1.1.38). Catalysed by malate dehydrogenase (oxaloacetate-decarboxylating): PYS63_02900.
* Phosphoenolpyruvate => Pyruvate. Nucleoside triphosphate + Pyruvate <=> NDP + Phosphoenolpyruvate (R02320, EC 2.7.1.40). Catalysed by pyruvate kinase: pyk.
* Oxaloacetate => Pyruvate. Oxaloacetate + 2 Sodium cation <=> Pyruvate + CO2 + 2 Sodium cation (R12212, EC 7.2.4.2). Catalysed by oxaloacetate decarboxylase (Na+ extruding) subunit alpha: PYS63_02050; carboxybiotin decarboxylase: PYS63_02070.
* (S)-Malate <=> Fumarate. (S)-Malate <=> Fumarate + H2O (R01082, EC 4.2.1.2). Catalysed by fumarate hydratase, class II: PYS63_02905.
* Acetaldehyde <=> Acetyl-CoA. Acetaldehyde + CoA + NAD+ <=> Acetyl-CoA + NADH + H+ (R00228, EC 1.2.1.10). Catalysed by acetaldehyde dehydrogenase / alcohol dehydrogenase: adhE (PYS63_02530).
* Ethanol <=> Acetaldehyde. Ethanol + NAD+ <=> Acetaldehyde + NADH + H+ (R00754, EC 1.1.1.1). Catalysed by acetaldehyde dehydrogenase / alcohol dehydrogenase: adhE.
* (R)-S-Lactoylglutathione => (R)-Lactate. (R)-S-Lactoylglutathione + H2O <=> Glutathione + (R)-Lactate (R01736, EC 3.1.2.6). Catalysed by hydroxyacylglutathione hydrolase: PYS63_04100.

Name of this pathway: Pyruvate metabolism - Amygdalobacter nucleatus
KEGG pathway anq00620
Class: Metabolism > Carbohydrate metabolism

## Modules complete in this genome
* Phosphate acetyltransferase-acetate kinase pathway, acetyl-CoA => acetate (M00579)
* Pyruvate oxidation, pyruvate => acetyl-CoA (M00307)
